Organism: Rattus norvegicus (translated from human by orthology)
Evidence: text mining, prediction, high-throughput screens or automatic expansion of pathway diagrams; not curated as such by hand

Text-mined or predicted regulation:
1. Transcription factors without a cited paper, each regulates transcription of [this gene product]: A0A8I5ZMQ8 [JASPAR, PAZAR, DoRothEA confidence C]; E2f4, Esr1, Ets1, Foxa1, Gata2, Hnf4a, Tfap2c [PAZAR, DoRothEA confidence D]

Target: Ccdc9b
Identifier: A0A0G2JXY0